Pathway: Galactose metabolism - Roseivivax sp. THAF197b
KEGG pathway rot00052
Organism: Roseivivax sp. THAF197b (Prokaryotes > Bacteria > Alphaproteobacteria > Roseivivax)
Genes are placed on KEGG's reference pathway by orthology. The organism may not use every step.
Class: Metabolism > Carbohydrate metabolism

[Galactose degradation, Leloir pathway, galactose => alpha-D-glucose-1P (module M00632, complete in this genome)]
(1) D-Galactose <=> alpha-D-Galactose (R10619, EC 5.1.3.3). Catalysed by aldose 1-epimerase: galM (FIV09_00205).
(2) alpha-D-Galactose => alpha-D-Galactose 1-phosphate. ATP + alpha-D-Galactose <=> ADP + alpha-D-Galactose 1-phosphate (R01092, EC 2.7.1.6). Catalysed by galactokinase: galK (FIV09_00250).
(3) alpha-D-Galactose 1-phosphate + UDP-glucose <=> UDP-alpha-D-galactose + D-Glucose 1-phosphate. UDP-glucose + alpha-D-Galactose 1-phosphate <=> D-Glucose 1-phosphate + UDP-alpha-D-galactose (R00955, EC 2.7.7.12). Catalysed by UDPglucose--hexose-1-phosphate uridylyltransferase: galT (FIV09_00245).
(4) UDP-alpha-D-galactose <=> UDP-glucose. UDP-glucose <=> UDP-alpha-D-galactose (R00291, EC 5.1.3.2). Catalysed by UDP-glucose 4-epimerase: galE1 (FIV09_00240), galE3 (FIV09_06870).

[Further reactions]
2-Dehydro-3-deoxy-D-galactonate => 2-Dehydro-3-deoxy-6-phospho-D-galactonate. ATP + 2-Dehydro-3-deoxy-D-galactonate <=> ADP + 2-Dehydro-3-deoxy-6-phospho-D-galactonate (R03387, EC 2.7.1.58). Catalysed by 2-dehydro-3-deoxygalactonokinase: FIV09_11630, FIV09_18775.
2-Dehydro-3-deoxy-6-phospho-D-galactonate => D-Glyceraldehyde 3-phosphate. 2-Dehydro-3-deoxy-6-phospho-D-galactonate <=> Pyruvate + D-Glyceraldehyde 3-phosphate (R01064, EC 4.1.2.21). Catalysed by 2-dehydro-3-deoxyphosphogalactonate aldolase: dgoA1 (FIV09_11625), dgoA2 (FIV09_18770).
Galactitol => D-Tagatose. Galactitol + NAD+ <=> D-Tagatose + NADH + H+ (R02928, EC 1.1.1.16). Catalysed by galactitol 2-dehydrogenase / sorbitol dehydrogenase: polS2 (FIV09_15180).
alpha-D-Glucose <=> alpha-D-Glucose 6-phosphate. ATP + alpha-D-Glucose <=> ADP + alpha-D-Glucose 6-phosphate (R01786, EC 2.7.1.2). Catalysed by glucokinase: glk (FIV09_09705).
Galactan => D-Galactose. Galactan + H2O <=> D-Galactose + Galactan (R01105, EC 3.2.1.23). Catalysed by beta-galactosidase: FIV09_00255.
alpha-D-Galactosyl-(1->3)-1D-myo-inositol <=> D-Galactose + myo-Inositol. alpha-D-Galactosyl-(1->3)-1D-myo-inositol + H2O <=> myo-Inositol + D-Galactose (R01194, EC 3.2.1.22). Catalysed by alpha-galactosidase: rafA (FIV09_00210).
Raffinose => Sucrose. Raffinose + H2O <=> D-Galactose + Sucrose (R01103, EC 3.2.1.22). Catalysed by alpha-galactosidase: rafA.
Sucrose => D-Glucose + D-Fructose. Sucrose + H2O <=> D-Fructose + D-Glucose (R00801, EC 3.2.1.20). Catalysed by alpha-glucosidase: malL1 (FIV09_05555), malL2 (FIV09_09680).
Melibiose => D-Galactose + D-Glucose. Melibiose + H2O <=> D-Galactose + D-Glucose (R01101, EC 3.2.1.22). Catalysed by alpha-galactosidase: rafA.
Stachyose => D-Galactose + Raffinose. Stachyose + H2O <=> Raffinose + D-Galactose (R03634, EC 3.2.1.22). Catalysed by alpha-galactosidase: rafA.
D-Gal alpha 1->6D-Gal alpha 1->6D-Glucose => Melibiose + D-Galactose. D-Gal alpha 1->6D-Gal alpha 1->6D-Glucose + H2O <=> D-Galactose + Melibiose (R05549, EC 3.2.1.22). Catalysed by alpha-galactosidase: rafA.
D-Glucose 1-phosphate <=> UDP-glucose. UTP + D-Glucose 1-phosphate <=> Diphosphate + UDP-glucose (R00289, EC 2.7.7.9). Catalysed by UTP--glucose-1-phosphate uridylyltransferase: gtaB1 (FIV09_09195), gtaB2 (FIV09_16985).
D-Glucose 1-phosphate <=> alpha-D-Glucose 6-phosphate (R00959, EC 5.4.2.2). Catalysed by phosphoglucomutase: pgm (FIV09_09735).
3-beta-D-Galactosyl-sn-glycerol <=> Glycerol + D-Galactose. 3-beta-D-Galactosyl-sn-glycerol + H2O <=> D-Galactose + Glycerol (R01104, EC 3.2.1.22). Catalysed by alpha-galactosidase: rafA.
Epimelibiose <=> D-Mannose + D-Galactose. Epimelibiose + H2O <=> D-Mannose + D-Galactose (R01329, EC 3.2.1.22). Catalysed by alpha-galactosidase: rafA.
Melibiitol <=> D-Sorbitol + D-Galactose. Melibiitol + H2O <=> D-Sorbitol + D-Galactose (R02926, EC 3.2.1.22). Catalysed by alpha-galactosidase: rafA.

[Compounds on the reference map, across all species]
UDP-glucose; D-Glucose; UDP-alpha-D-galactose; D-Fructose 6-phosphate; Sucrose; D-Fructose; D-Glucose 1-phosphate; Glycerone phosphate; Glycerol; D-Glyceraldehyde 3-phosphate; D-Galactose; myo-Inositol; D-Mannose; Lactose; alpha-D-Glucose; alpha-D-Galactose 1-phosphate; Raffinose; D-Glyceraldehyde; alpha-D-Glucose 6-phosphate; D-Sorbitol; D-Tagatose; D-Galactonate; alpha-D-Galactose; D-Tagatose 6-phosphate; D-Galactose 6-phosphate; N-Acetyl-D-galactosamine; 2-Dehydro-3-deoxy-D-galactonate; alpha-D-Galactosyl-(1->3)-1D-myo-inositol; 2-Dehydro-3-deoxy-6-phospho-D-galactonate; Stachyose; Galactitol; D-Galactosamine; D-Galactono-1,5-lactone; D-Galactono-1,4-lactone; UDP-alpha-D-galactofuranose; D-Tagatose 1,6-bisphosphate; Lactose 6'-phosphate; Melibiitol; Epimelibiose; 3-beta-D-Galactosyl-sn-glycerol; Melibiose; D-Gal alpha 1->6D-Gal alpha 1->6D-Glucose; Galactan; Galactitol 1-phosphate; N-Acetyl-D-galactosamine 6-phosphate; D-Galactosamine 6-phosphate

[Modules complete in this genome]
Galactose degradation, Leloir pathway, galactose => alpha-D-glucose-1P (M00632)
UDP-Gal biosynthesis, Gal => UDP-Gal (M00554)

[Related pathways]
Glycolysis / Gluconeogenesis; Pentose phosphate pathway; Pentose and glucuronate interconversions; Fructose and mannose metabolism; Amino sugar and nucleotide sugar metabolism
